Organism: Marisediminicola antarctica. Proteins placed by automatic annotation (unreviewed entries).

Member: glycine hydroxymethyltransferase (EC 2.1.2.1). Genes: glyA (BHD05_05135, A0A7L5AMC4)
  (6R)-5,10-methylene-5,6,7,8-tetrahydrofolate + glycine + H2O = (6S)-5,6,7,8-tetrahydrofolate + L-serine [RHEA:15481]
Member: formate--tetrahydrofolate ligase (EC 6.3.4.3). Genes: fhs (BHD05_12335, A0A7L5APM9)
  (6S)-5,6,7,8-tetrahydrofolate + formate + ATP = (6R)-10-formyltetrahydrofolate + ADP + phosphate [RHEA:20221]
Member: methylenetetrahydrofolate dehydrogenase (NADP(+)) (EC 1.5.1.5); methenyltetrahydrofolate cyclohydrolase (EC 3.5.4.9). Genes: folD (BHD05_05140, A0A7L5AH88)
  (6R)-5,10-methylene-5,6,7,8-tetrahydrofolate + NADP(+) = (6R)-5,10-methenyltetrahydrofolate + NADPH [RHEA:22812]
  (6R)-5,10-methenyltetrahydrofolate + H2O = (6R)-10-formyltetrahydrofolate + H(+) [RHEA:23700]

Pathway: tetrahydrofolate interconversion (one-carbon metabolism) in Marisediminicola antarctica.
